Alternate Carbon Metabolism in Pseudoalteromonas spongiae UST010723 006
Subsystem of EMBL GEMs Pseudoalteromonas spongiae UST010723 006, a genome-scale metabolic model of Pseudoalteromonas spongiae UST010723 006. It holds 65 reactions and 54 genes.
The model file names no subsystems; reactions are grouped by the subsystem or pathway that their identifiers have in BiGG, VMH, KEGG or MetaCyc, so a group may be only a fragment of its pathway.

1. Arabinose-5-phosphate isomerase, EC 5.3.1.13
   D-Ribulose 5-phosphate <-> D-Arabinose 5-phosphate  (cytosol)
   Genes: WP_010561575.1

2. N-acetylmuramate 6-phosphate hydrolase, EC 4.2.1.126
   N-acetylmuramate 6-phosphate + H2O -> N-Acetyl-D-glucosamine 6-phosphate + D-Lactate  (cytosol)

3. N-acetylglucosamine-6-phosphate deacetylase, EC 3.5.1.25
   N-Acetyl-D-glucosamine 6-phosphate + H2O -> Acetate + D-Glucosamine 6-phosphate  (cytosol)
   Genes: WP_010559912.1 or WP_010560240.1

4. Glucosamine-6-phosphate deaminase, EC 3.5.99.6
   D-Glucosamine 6-phosphate + H2O -> D-Fructose 6-phosphate + Ammonium  (cytosol)
   Genes: WP_010559914.1

5. Mannose-6-phosphate isomerase, EC 5.3.1.8
   D-Mannose 6-phosphate <-> D-Fructose 6-phosphate  (cytosol)
   Genes: WP_010561120.1

6. N-Acetylneuraminate lyase, EC 4.1.3.3
   N-Acetylneuraminate -> N-Acetyl-D-mannosamine + Pyruvate  (cytosol)
   Genes: WP_010558491.1

7. Methylisocitrate lyase, EC 4.1.3.30
   Methylisocitrate <-> Pyruvate + Succinate  (cytosol)
   Genes: WP_010559978.1

8. 3-oxoacid CoA-transferase (Succinyl-CoA: 3-methylbutanoate)
   Succinyl-CoA + 3-Methylbutanoic acid <-> Succinate + Isovaleryl-CoA  (cytosol)

9. 4-methyl-2-oxopentaoate dehydrogenase (ferredoxin)
   4-Methyl-2-oxopentanoate + Coenzyme A + Ferredoxin (oxidized form 4:2) <-> CO2 + H+ + Isovaleryl-CoA + Ferredoxin (reduced form 4:2)  (cytosol)

10. Butyraldehyde:ferredoxin oxidoreductase
   Butanal + H2O + Ferredoxin (oxidized form 4:2) <-> Butyrate (n-C4:0) + 3 H+ + Ferredoxin (reduced form 4:2)  (cytosol)

11. 3-methyl-2-oxobutanoate dehydrogenase (ferredoxin)
   3-Methyl-2-oxobutanoate + Coenzyme A + Ferredoxin (oxidized form 4:2) <-> CO2 + H+ + Isobutyryl-CoA + Ferredoxin (reduced form 4:2)  (cytosol)

12. Alcohol dehydrogenase (glycerol), EC 1.1.1.72
   D-Glyceraldehyde + H+ + Nicotinamide adenine dinucleotide - reduced <-> Glycerol + Nicotinamide adenine dinucleotide  (cytosol)
   Genes: WP_010558647.1 or WP_040641804.1

13. Alcohol dehydrogenase (butanol), EC 1.1.1, 1.1.1.-
   Nicotinamide adenine dinucleotide + Butanol <-> Butanal + H+ + Nicotinamide adenine dinucleotide - reduced  (cytosol)
   Genes: WP_040641804.1

14. Allantoate amidohydrolase, EC 3.5.3.9
   Allantoate + 2 H+ + 2 H2O -> CO2 + 2 Ammonium + (-)-Ureidoglycolate  (cytosol)

15. L-fucose isomerase, EC 5.3.1.3
   D Arabinose <-> D-Ribulose  (cytosol)
   Genes: WP_040641354.1

16. 3,5-cyclic-nucleotide phosphodiesterase
   H2O + Cyclic diguanosine monophosphate -> H+ + 5-Phosphoguanylyl(3->5)guanosine  (cytosol)
   Genes: WP_010558202.1 or WP_010559039.1 or WP_010559426.1 or WP_010560546.1 or WP_010560624.1 or WP_010560685.1 or WP_010561014.1 or WP_010561036.1 or WP_010561384.1 or WP_010561422.1

17. 2-dehydro-3-deoxygluconokinase, EC 2.7.1.45
   2-Dehydro-3-deoxy-D-gluconate + ATP -> 2-Dehydro-3-deoxy-D-gluconate 6-phosphate + ADP + H+  (cytosol)
   Genes: WP_010558883.1

18. D(-)-tartrate dehydratase, EC 4.2.1.81
   D-tartrate -> H2O + Oxaloacetate  (cytosol)
   Genes: WP_010561998.1

19. 2-methylcitrate synthase, EC 2.3.3.5
   H2O + Oxaloacetate + Propanoyl-CoA -> 2-Methylcitrate + Coenzyme A + H+  (cytosol)
   Genes: WP_010559979.1

20. 2-methylcitrate dehydratase, EC 4.2.1.79
   2-Methylcitrate -> Cis-2-Methylaconitate + H2O  (cytosol)

21. 2-methylisocitrate dehydratase, EC 4.2.1.99
   Cis-2-Methylaconitate + H2O <-> Methylisocitrate  (cytosol)
   Genes: WP_010559980.1 or WP_010561546.1 or WP_084616598.1

22. Fatty acid oxidation (Butanoyl-CoA )
   Butanoyl-CoA + Flavin adenine dinucleotide oxidized + H2O + Nicotinamide adenine dinucleotide -> Acetoacetyl-CoA + Flavin adenine dinucleotide reduced + H+ + Nicotinamide adenine dinucleotide - reduced  (cytosol)
   Genes: WP_010560460.1 and WP_010561301.1

23. Glycerol-2-phosphate phosphatase, EC 3.1.3.19
   Glycerol 2-phosphate + H2O -> Glycerol + Phosphate  (cytosol)
   Genes: WP_010561893.1

24. Glycerol-3-phosphate dehydrogenase (NADP), EC 1.1.1.94
   Glycerol 3-phosphate + Nicotinamide adenine dinucleotide phosphate <-> Dihydroxyacetone phosphate + H+ + Nicotinamide adenine dinucleotide phosphate - reduced  (cytosol)
   Genes: WP_010561758.1

25. Alkaline phosphatase, EC 3.1.3.2
   Dihydroxyacetone phosphate + H2O -> Dihydroxyacetone + Phosphate  (cytosol)
   Genes: WP_010561724.1 or WP_040642556.1

26. Tagatose-bisphosphate aldolase, EC 4.1.2.40
   D-Tagatose 1,6-biphosphate <-> Dihydroxyacetone phosphate + Glyceraldehyde 3-phosphate  (cytosol)

27. Galactokinase, EC 2.7.1.6
   ATP + D-Galactose <-> ADP + Alpha-D-Galactose 1-phosphate + H+  (cytosol)

28. UDPglucose--hexose-1-phosphate uridylyltransferase, EC 2.7.7.12
   Alpha-D-Galactose 1-phosphate + UDPglucose <-> D-Glucose 1-phosphate + UDPgalactose  (cytosol)

29. Phosphoglucomutase, EC 5.4.2.5
   D-Glucose 1-phosphate <-> D-Glucose 6-phosphate  (cytosol)
   Genes: WP_010560160.1 or WP_010560540.1

30. UDPglucose 4-epimerase, EC 5.1.3.2
   UDPglucose <-> UDPgalactose  (cytosol)
   Genes: WP_010561104.1

31. Aldose-1-epimerase, EC 5.1.3.3
   Beta D-Galactose -> D-Galactose  (periplasm)
   Genes: WP_021033026.1

32. Galactitol-1-phosphate dehydrogenase, EC 1.1.1.251, 1.1.1.
   Galactitol 1-phosphate + Nicotinamide adenine dinucleotide <-> H+ + Nicotinamide adenine dinucleotide - reduced + D-Tagatose 6-phosphate  (cytosol)

33. Phosphofructokinase, EC 2.7.1.56
   ATP + D-Tagatose 6-phosphate -> ADP + H+ + D-Tagatose 1,6-biphosphate  (cytosol)
   Genes: WP_010560224.1

34. Hydroxypyruvate reductase (NADH), EC 1.1.1.81
   H+ + Hydroxypyruvate + Nicotinamide adenine dinucleotide - reduced -> (R)-Glycerate + Nicotinamide adenine dinucleotide  (cytosol)
   Genes: WP_010559902.1 or WP_010560662.1 or WP_010560911.1

35. Hydroxypyruvate reductase (NADPH), EC 1.1.1.81
   H+ + Hydroxypyruvate + Nicotinamide adenine dinucleotide phosphate - reduced -> (R)-Glycerate + Nicotinamide adenine dinucleotide phosphate  (cytosol)
   Genes: WP_010560662.1

36. Maltose trehalose isomerase, EC 5.4.99.16
   Trehalose <-> Maltose  (cytosol)
   Genes: WP_010559770.1

37. Amylomaltase (maltotriose), EC 2.4.1.25
   Maltose + Maltotriose -> D-Glucose + Maltotetraose  (cytosol)
   Genes: WP_010558177.1

38. Amylomaltase (maltotetraose), EC 2.4.1.25
   Maltose + Maltotetraose -> D-Glucose + Maltopentaose  (cytosol)
   Genes: WP_010558177.1

39. Amylomaltase (maltopentaose), EC 2.4.1.25
   Maltose + Maltopentaose -> D-Glucose + Maltohexaose  (cytosol)
   Genes: WP_010558177.1

40. Amylomaltase (maltohexaose), EC 2.4.1.25
   Maltose + Maltohexaose -> D-Glucose + Maltoheptaose  (cytosol)
   Genes: WP_010558177.1

41. Maltodextrin glucosidase (maltoheptaose), EC 3.2.1.20
   H2O + Maltoheptaose -> D-Glucose + Maltohexaose  (cytosol)
   Genes: WP_010560271.1

42. Maltodextrin glucosidase (maltohexaose), EC 3.2.1.20
   H2O + Maltohexaose -> D-Glucose + Maltopentaose  (cytosol)
   Genes: WP_010560271.1

43. Maltodextrin glucosidase (maltopentaose), EC 3.2.1.74
   H2O + Maltopentaose -> D-Glucose + Maltotetraose  (cytosol)
   Genes: WP_010560271.1

44. Maltodextrin glucosidase (maltotetraose)
   H2O + Maltotetraose -> D-Glucose + Maltotriose  (cytosol)
   Genes: WP_010560271.1

45. Maltodextrin glucosidase (maltotriose), EC 3.2.1.20
   H2O + Maltotriose -> D-Glucose + Maltose  (cytosol)
   Genes: WP_010560271.1

46. Phosphoglycolate phosphatase, EC 3.1.3.18
   2-Phosphoglycolate + H2O -> Glycolate + Phosphate  (cytosol)
   Genes: WP_010559950.1 or WP_010560081.1

47. Phosphomannomutase, EC 5.4.2.8
   D-Mannose 1-phosphate <-> D-Mannose 6-phosphate  (cytosol)
   Genes: WP_010561121.1

48. Propanediol dehydratase, EC 4.2.1.28
   (S)-Propane-1,2-diol -> H2O + Propanal  (cytosol)

49. Aldehyde dehydrogenase (propanal, NADP)
   H2O + Nicotinamide adenine dinucleotide phosphate + Propanal -> 2 H+ + Nicotinamide adenine dinucleotide phosphate - reduced + Propionate (n-C3:0)  (cytosol)
   Genes: WP_010561394.1

50. Acetate-CoA ligase (ADP-forming), EC 6.2.1.13
   ATP + Coenzyme A + Propionate (n-C3:0) -> ADP + Phosphate + Propanoyl-CoA  (cytosol)
   Genes: WP_010560887.1

51. Phosphate acetyltransferase, EC 2.3.1.8
   Phosphate + Propanoyl-CoA -> Coenzyme A + Propanoyl phosphate  (cytosol)
   Genes: WP_010560291.1

52. Propionate kinase, EC 2.7.2.15
   ADP + Propanoyl phosphate <-> ATP + Propionate (n-C3:0)  (cytosol)

53. Phosphopentomutase, EC 5.4.2, 5.4.2.2, 5.4.2.7
   Alpha-D-Ribose 1-phosphate <-> Alpha-D-Ribose 5-phosphate  (cytosol)
   Genes: WP_010558408.1

54. Phosphopentomutase 2 (deoxyribose), EC 5.4.2.7
   2-Deoxy-D-ribose 1-phosphate <-> 2-Deoxy-D-ribose 5-phosphate  (cytosol)
   Genes: WP_010558408.1

55. Deoxyribose-phosphate aldolase, EC 4.1.2.4
   2-Deoxy-D-ribose 5-phosphate -> Acetaldehyde + Glyceraldehyde 3-phosphate  (cytosol)
   Genes: WP_010561399.1

56. Aldehyde dehydrogenase (acetaldehyde, NAD), EC 1.2.1.5
   Acetaldehyde + H2O + Nicotinamide adenine dinucleotide -> Acetate + 2 H+ + Nicotinamide adenine dinucleotide - reduced  (cytosol)
   Genes: WP_010561394.1 or WP_010561664.1

57. Aldehyde dehydrogenase (acetaldehyde, NADP), EC 1.2.1.5
   Acetaldehyde + H2O + Nicotinamide adenine dinucleotide phosphate -> Acetate + 2 H+ + Nicotinamide adenine dinucleotide phosphate - reduced  (cytosol)
   Genes: WP_010561394.1

58. Sucrose hydrolyzing enzyme, EC 3.2.1.48
   H2O + Sucrose -> D-Fructose + D-Glucose  (cytosol)
   Genes: WP_010560271.1

59. Hexokinase (D-fructose:ATP), EC 2.7.1.4
   ATP + D-Fructose -> ADP + D-Fructose 6-phosphate + H+  (cytosol)
   Genes: WP_010559464.1

60. Trehalose-6-phosphate hydrolase, EC 3.2.1.93
   H2O + Alpha,alpha'-Trehalose 6-phosphate -> D-Glucose 6-phosphate + D-Glucose  (cytosol)
   Genes: WP_010560271.1

61. UDP-N-acetyl-D-galactosamine pyrophosphohydrolase (periplasm), EC 3.6.1.45
   H2O + UDP-N-acetyl-D-galactosamine -> N-Acetyl-D-galactosamine 1-phosphate + 2 H+ + UMP  (periplasm)
   Genes: WP_021033023.1

62. UDP-N-acetyl-D-glucosamine pyrophosphohydrolase (periplasm), EC 3.6.1.45
   H2O + UDP-N-acetyl-D-glucosamine -> N-Acetyl-D-glucosamine 1-phosphate + 2 H+ + UMP  (periplasm)
   Genes: WP_021033023.1

63. UDPgalactose pyrophosphohydrolase, EC 3.6.1.45
   H2O + UDPgalactose -> Alpha-D-Galactose 1-phosphate + 2 H+ + UMP  (periplasm)
   Genes: WP_021033023.1

64. UDPglucose pyrophosphohydrolase, EC 3.6.1.9
   H2O + UDPglucose -> D-Glucose 1-phosphate + 2 H+ + UMP  (periplasm)
   Genes: WP_021033023.1

65. UDP-D-glucuronate pyrophosphohydrolase (periplasm)
   H2O + UDP-D-glucuronate -> D-Glucuronate 1-phosphate + 2 H+ + UMP  (periplasm)
   Genes: WP_021033023.1